# Photosynthesis > photophosphorylation > photosystem II > assembly

Organism: Salvia bowleyana
Source: MapMan bin assignment (PLAZA 5.0)

Photosynthesis > photophosphorylation > photosystem II > assembly > assembly factor (LPA1) (1):
SalBow3G3623

Photosynthesis > photophosphorylation > photosystem II > assembly > assembly factor (Psb29) (2):
- SalBow1G2826
- SalBow7G2858

Photosynthesis > photophosphorylation > photosystem II > assembly > assembly factor (Psb32) (1):
- SalBow1G1453

Photosynthesis > photophosphorylation > photosystem II > assembly > stabilizing factor (Psb33) (1):
- SalBow7G1428

Photosynthesis > photophosphorylation > photosystem II > assembly > assembly factor (PAM68) (2):
SalBow4G0954, SalBow4G1591

Photosynthesis > photophosphorylation > photosystem II > assembly > assembly factor (RBD1) (1):
SalBow5G2979

Photosynthesis > photophosphorylation > photosystem II > assembly > chaperone-like assembly factor (SCO2/CYO1) (1):
SalBow6G3975

Photosynthesis > photophosphorylation > photosystem II > assembly > assembly factor (TerC) (1):
SalBow3G2006

Photosynthesis > photophosphorylation > photosystem II > assembly > assembly factor (LTO1) (1):
SalBow3G0555

Photosynthesis > photophosphorylation > photosystem II > assembly > psbA-translation activator (HCF173) (2):
SalBow5G0605, SalBow5G2613

Photosynthesis > photophosphorylation > photosystem II > assembly > assembly factor (LPA2) (1):
SalBow4G2286

Photosynthesis > photophosphorylation > photosystem II > assembly > psbJ/psbN-translation activator (LPE1) (2):
SalBow1G4663, SalBow1G4926

Photosynthesis > photophosphorylation > photosystem II > assembly > thioredoxin (TRX-M) (4):
SalBow6G3874, SalBow7G0702, SalBow7G1844, SalBow7G3672

Photosynthesis > photophosphorylation > photosystem II > assembly > LHCII-stabilizing factor  (SEP3) (2):
SalBow8G2480, SalBow3G4192

Photosynthesis > photophosphorylation > photosystem II > assembly > membrane fusion protein (VIPP) (1):
SalBow6G6444

Photosynthesis > photophosphorylation > photosystem II > assembly > thylakoid biogenesis factor (CPSFL1) (2):
- SalBow5G4086
- SalBow5G4110

Photosynthesis > photophosphorylation > photosystem II > assembly > protein-folding catalyst (FKBP20-2) (1):
- SalBow8G2238

Photosynthesis > photophosphorylation > photosystem II > assembly > assembly factor (LPA3) (1):
- SalBow7G3052

Photosynthesis > photophosphorylation > photosystem II > assembly > assembly factor (HCF106) (1):
SalBow4G0945

Photosynthesis > photophosphorylation > photosystem II > assembly > assembly factor (HCF136) (1):
- SalBow2G1456

Photosynthesis > photophosphorylation > photosystem II > assembly > assembly factor (HCF243) (1):
SalBow8G5405

Photosynthesis > photophosphorylation > photosystem II > assembly > HCF244-OHP assembly factor complex (2):
- SalBow1G4544
- SalBow7G2664

Photosynthesis > photophosphorylation > photosystem II > assembly > regulatory protein (Psb28) (1):
SalBow4G0311

Identifier: 1.1.1.3
Parent bin: Photosynthesis > photophosphorylation > photosystem II
Child terms with annotated genes: Photosynthesis > photophosphorylation > photosystem II > assembly > assembly factor (LPA1) (1); Photosynthesis > photophosphorylation > photosystem II > assembly > assembly factor (Psb29) (2); Photosynthesis > photophosphorylation > photosystem II > assembly > assembly factor (Psb32) (1); Photosynthesis > photophosphorylation > photosystem II > assembly > stabilizing factor (Psb33) (1); Photosynthesis > photophosphorylation > photosystem II > assembly > assembly factor (PAM68) (2); Photosynthesis > photophosphorylation > photosystem II > assembly > assembly factor (RBD1) (1); Photosynthesis > photophosphorylation > photosystem II > assembly > chaperone-like assembly factor (SCO2/CYO1) (1); Photosynthesis > photophosphorylation > photosystem II > assembly > assembly factor (TerC) (1); Photosynthesis > photophosphorylation > photosystem II > assembly > assembly factor (LTO1) (1); Photosynthesis > photophosphorylation > photosystem II > assembly > psbA-translation activator (HCF173) (2); Photosynthesis > photophosphorylation > photosystem II > assembly > assembly factor (LPA2) (1); Photosynthesis > photophosphorylation > photosystem II > assembly > psbJ/psbN-translation activator (LPE1) (2); Photosynthesis > photophosphorylation > photosystem II > assembly > thioredoxin (TRX-M) (4); Photosynthesis > photophosphorylation > photosystem II > assembly > LHCII-stabilizing factor  (SEP3) (2); Photosynthesis > photophosphorylation > photosystem II > assembly > membrane fusion protein (VIPP) (1); Photosynthesis > photophosphorylation > photosystem II > assembly > thylakoid biogenesis factor (CPSFL1) (2); Photosynthesis > photophosphorylation > photosystem II > assembly > protein-folding catalyst (FKBP20-2) (1); Photosynthesis > photophosphorylation > photosystem II > assembly > assembly factor (LPA3) (1); Photosynthesis > photophosphorylation > photosystem II > assembly > assembly factor (HCF106) (1); Photosynthesis > photophosphorylation > photosystem II > assembly > assembly factor (HCF136) (1); Photosynthesis > photophosphorylation > photosystem II > assembly > assembly factor (HCF243) (1); Photosynthesis > photophosphorylation > photosystem II > assembly > HCF244-OHP assembly factor complex (2); Photosynthesis > photophosphorylation > photosystem II > assembly > regulatory protein (Psb28) (1)
